# Propanoate metabolism - Arabidopsis lyrata (lyrate rockcress)
KEGG pathway aly00640
Organism: Arabidopsis lyrata (lyrate rockcress) (Eukaryotes > Plants > Eudicots > Mustard family)
Genes are placed on KEGG's reference pathway by orthology. The organism may not use every step.
Class: Metabolism > Carbohydrate metabolism

## Malonate semialdehyde pathway, propanoyl-CoA => acetyl-CoA (module M00013, partly present)
1. Propanoyl-CoA <=> Propenoyl-CoA. Propanoyl-CoA + Oxygen <=> Propenoyl-CoA + Hydrogen peroxide (R12356, EC 1.3.3.6). Catalysed by acyl-CoA oxidase: 9298470, 9302722, 9304175, 9312174, 9317475, 9325662, 9328396.
2. Propenoyl-CoA <=> 3-Hydroxypropionyl-CoA. 3-Hydroxypropionyl-CoA <=> Propenoyl-CoA + H2O (R03045, EC 4.2.1.17). Catalysed by enoyl-CoA hydratase: 9306245.
3. 3-Hydroxypropionyl-CoA => 3-Hydroxypropanoate. 3-Hydroxypropanoate + CoA <=> 3-Hydroxypropionyl-CoA + H2O (R03158, EC 3.1.2.4). Catalysed by 3-hydroxyisobutyryl-CoA hydrolase: 110229332, 9299214, 9302856, 9303350, 9314407, 9315342, 9317191, 9319587, 9328410.
4. 3-Hydroxypropanoate <=> 3-Oxopropanoate. 3-Hydroxypropanoate + NAD+ <=> 3-Oxopropanoate + NADH + H+ (R01608, EC 1.1.1.59). Catalysed by 3-hydroxyisobutyrate/3-hydroxypropionate dehydrogenase: 9305992.
5. 3-Oxopropanoate => Acetyl-CoA. 3-Oxopropanoate + CoA + NAD+ <=> Acetyl-CoA + CO2 + NADH + H+ (R00705, EC 1.2.1.18, 1.2.1.27). Catalysed by malonate-semialdehyde dehydrogenase (acetylating) / methylmalonate-semialdehyde dehydrogenase: 9319892. Alternatively: 3-Oxopropanoate + CoA + NADP+ <=> Acetyl-CoA + CO2 + NADPH + H+ (R00706, EC 1.2.1.18). Catalysed by malonate-semialdehyde dehydrogenase (acetylating) / methylmalonate-semialdehyde dehydrogenase: 9319892.

## Further reactions
- (2S,3R)-3-Hydroxybutane-1,2,3-tricarboxylate <=> Succinate. (2S,3R)-3-Hydroxybutane-1,2,3-tricarboxylate <=> Pyruvate + Succinate (R00409, EC 4.1.3.30). Catalysed by isocitrate/methylisocitrate lyase: 9319383.
- Propanoyl-CoA <=> Propionyladenylate. Propionyladenylate + CoA <=> AMP + Propanoyl-CoA (R00926, EC 6.2.1.1). Catalysed by acetyl-CoA synthetase: 9304552.
- Propionyladenylate <=> Propanoate. ATP + Propanoate <=> Diphosphate + Propionyladenylate (R01354, EC 6.2.1.1). Catalysed by acetyl-CoA synthetase: 9304552.
- Thiamin diphosphate + 2-Oxobutanoate => 2-(alpha-Hydroxypropyl)thiamine diphosphate. 2-Oxobutanoate + Thiamin diphosphate <=> 2-(alpha-Hydroxypropyl)thiamine diphosphate + CO2 (R10996, EC 1.2.4.4). Catalysed by 2-oxoisovalerate dehydrogenase E1 component subunit alpha: 9307437, 9326503; 2-oxoisovalerate dehydrogenase E1 component subunit beta: 9318893, 9327900.
- 2-(alpha-Hydroxypropyl)thiamine diphosphate + Enzyme N6-(lipoyl)lysine <=> Enzyme N6-(S-propyldihydrolipoyl)lysine + Thiamin diphosphate (R10997, EC 1.2.4.4). Catalysed by 2-oxoisovalerate dehydrogenase E1 component subunit alpha: 9307437, 9326503; 2-oxoisovalerate dehydrogenase E1 component subunit beta: 9318893, 9327900.
- Enzyme N6-(S-propyldihydrolipoyl)lysine => Enzyme N6-(dihydrolipoyl)lysine + Propanoyl-CoA. Propanoyl-CoA + Enzyme N6-(dihydrolipoyl)lysine <=> CoA + Enzyme N6-(S-propyldihydrolipoyl)lysine (R10998, EC 2.3.1.168). Catalysed by 2-oxoisovalerate dehydrogenase E2 component (dihydrolipoyl transacylase): 9318564.
- Enzyme N6-(dihydrolipoyl)lysine => Enzyme N6-(lipoyl)lysine. Enzyme N6-(dihydrolipoyl)lysine + NAD+ <=> Enzyme N6-(lipoyl)lysine + NADH + H+ (R07618, EC 1.8.1.4). Catalysed by dihydrolipoyl dehydrogenase: 9306249, 9319102, 9321261, 9330152.
- Acetyl-CoA => Malonyl-CoA. ATP + Acetyl-CoA + HCO3- <=> ADP + Orthophosphate + Malonyl-CoA (R00742, EC 6.4.1.2). Catalysed by acetyl-CoA carboxylase, biotin carboxylase subunit: 9306499; acetyl-CoA carboxylase carboxyl transferase subunit alpha: 9317627; acetyl-CoA carboxylase carboxyl transferase subunit beta: accD (32283105); acetyl-CoA carboxylase biotin carboxyl carrier protein: 9307738, 9309841; acetyl-CoA carboxylase / biotin carboxylase 1: 9327275, 9329973.
- Malonyl-CoA => Acetyl-CoA. Malonyl-CoA <=> Acetyl-CoA + CO2 (R00233, EC 4.1.1.9). Catalysed by malonyl-CoA decarboxylase: 9308756.
- (S)-Methylmalonate semialdehyde => Propanoyl-CoA. (S)-Methylmalonate semialdehyde + CoA + NAD+ <=> Propanoyl-CoA + CO2 + NADH + H+ (R00935, EC 1.2.1.27). Catalysed by malonate-semialdehyde dehydrogenase (acetylating) / methylmalonate-semialdehyde dehydrogenase: 9319892.
- Succinate <=> Succinyl-CoA. GTP + Succinate + CoA <=> GDP + Orthophosphate + Succinyl-CoA (R00432, EC 6.2.1.4). Catalysed by succinyl-CoA synthetase alpha subunit: 9307386, 9310186; succinyl-CoA synthetase beta subunit: 9320268.
- 2-Hydroxybutanoic acid <=> 2-Oxobutanoate. 2-Hydroxybutanoic acid + NAD+ <=> 2-Oxobutanoate + NADH + H+ (R01000, EC 1.1.1.27). Catalysed by L-lactate dehydrogenase: 9306184.

## Compounds on the reference map, across all species
Acetyl-CoA; Oxaloacetate; Succinate; Thiamin diphosphate; Malonyl-CoA; Succinyl-CoA; beta-Alanine; Propanoyl-CoA; 2-Oxobutanoate; Glycerone phosphate; Propanoate; (S)-Lactate; 3-Oxopropanoate; (S)-Lactaldehyde; Propanal; Acrylic acid; Methylglyoxal; Propane-1,2-diol; (S)-Methylmalonyl-CoA; Propynoate; Lactoyl-CoA; Propenoyl-CoA; 3-Hydroxypropanoate; (R)-Methylmalonyl-CoA; Methylmalonate; 2-Methylcitrate; beta-Alanyl-CoA; Propanoyl phosphate; (Z)-But-2-ene-1,2,3-tricarboxylate; (2S,3R)-3-Hydroxybutane-1,2,3-tricarboxylate; Hydroxyacetone; 3-Hydroxypropionyl-CoA; Propane-1-ol; Propionyladenylate; 2-Hydroxybutanoic acid; 3-Oxopropionyl-CoA; (S)-Methylmalonate semialdehyde; Enzyme N6-(lipoyl)lysine; Enzyme N6-(dihydrolipoyl)lysine; 2-(alpha-Hydroxypropyl)thiamine diphosphate; Enzyme N6-(S-propyldihydrolipoyl)lysine; 2-Methyl-trans-aconitate

## Related pathways
- Glycolysis / Gluconeogenesis; Citrate cycle (TCA cycle); Glycine, serine and threonine metabolism; Cysteine and methionine metabolism; Valine, leucine and isoleucine degradation; beta-Alanine metabolism; Pyruvate metabolism; C5-Branched dibasic acid metabolism; Pantothenate and CoA biosynthesis
